Pyruvate oxidation in Fuscovulum blasticum 285

Genome GCF_003071405.1 (Alphaproteobacteria); 3 of 10 orthologous groups present.

- AcoB, Pyruvate/2-oxoglutarate/acetoin dehydrogenase complex, dehydrogenase (E1) component, beta subunit (COG0022; EC 1.2.4.1): B6K69_RS01090 (WP_108642471.1, 459 aa), B6K69_RS10555 (WP_108643751.1, 727 aa), B6K69_RS17285 (WP_228156887.1, 697 aa)
- AceF, Pyruvate/2-oxoglutarate dehydrogenase complex, dihydrolipoamide acyltransferase (E2) component (COG0508; EC 2.3.1.12): B6K69_RS01085 (WP_108642470.1, 434 aa), B6K69_RS01090 (WP_108642471.1, 459 aa), B6K69_RS07690 (WP_228156836.1, 408 aa), B6K69_RS17290 (WP_108644997.1, 411 aa)
- AcoA, TPP-dependent pyruvate or acetoin dehydrogenase subunit alpha (COG1071; EC 1.2.4.1): B6K69_RS01095 (WP_108642472.1, 328 aa), B6K69_RS10555 (WP_108643751.1, 727 aa), B6K69_RS17285 (WP_228156887.1, 697 aa)
Not found in this genome: PorA (COG0674), PorB (COG1013), PorG (COG1014), PorD (COG1144), PflD (COG1882), AceE (COG2609), PDC1 (COG3961)
